UDP-alpha-D-glucuronate biosynthesis in Hymenobacter perfusus

Class: Nucleotide-sugar biosynthesis. Proteins placed by automatic annotation (unreviewed entries).

Sub-pathway: UDP-alpha-D-glucuronate from UDP-alpha-D-glucose
Step 1 of 1: UDP-glucose 6-dehydrogenase (EC 1.1.1.22). Genes: EI293_17980 (A0A428K342)
  UDP-alpha-D-glucose + 2 NAD(+) + H2O = UDP-alpha-D-glucuronate + 2 NADH + 3 H(+) [RHEA:23596]
